Pathway: Pentose and glucuronate interconversions - Ectopseudomonas alcaliphila
KEGG pathway pall00040
Organism: Ectopseudomonas alcaliphila (Prokaryotes > Bacteria > other Gammaproteobacteria > Ectopseudomonas)
Derived from the reference map by orthology, which does not show that the pathway is active here.
Class: Metabolism > Carbohydrate metabolism

Reactions:
UDP-glucose <=> UDP-glucuronate. UDP-glucose + H2O + 2 NAD+ <=> UDP-glucuronate + 2 NADH + 2 H+ (R00286, EC 1.1.1.22). Catalysed by UDPglucose 6-dehydrogenase: UYA_12825.
D-Glucose 1-phosphate => UDP-glucose. UTP + D-Glucose 1-phosphate <=> Diphosphate + UDP-glucose (R00289, EC 2.7.7.9). Catalysed by UTP--glucose-1-phosphate uridylyltransferase: UYA_12795, UYA_12820.
2,5-Dioxopentanoate => 2-Oxoglutarate. 2,5-Dioxopentanoate + NADP+ + H2O <=> 2-Oxoglutarate + NADPH + H+ (R00264, EC 1.2.1.26). Catalysed by 2,5-dioxopentanoate dehydrogenase: UYA_01000.
2,5-Dioxopentanoate => 2-Oxoglutarate. 2,5-Dioxopentanoate + NAD+ + H2O <=> 2-Oxoglutarate + NADH + H+ (R11768, EC 1.2.1.-). Catalysed by alpha-ketoglutaric semialdehyde dehydrogenase: UYA_22855.
D-Ribulose 5-phosphate <=> D-Xylulose 5-phosphate (R01529, EC 5.1.3.1). Catalysed by ribulose-phosphate 3-epimerase: UYA_21045.
